A KEGG organism pathway
Organism: Actinobacillus equuli subsp. equuli (Prokaryotes > Bacteria > other Gammaproteobacteria > Actinobacillus)
The steps and any description are KEGG's general ones. This genome's genes are matched to them by orthology.

Genes:
- ACEE_03790: hypothetical protein [K10954]
- ACEE_03845: hypothetical protein [K10954]

The pathway described above: Vibrio cholerae infection - Actinobacillus equuli subsp. equuli
KEGG pathway aeu05110
Class: Human Diseases > Infectious disease: bacterial

Cholera toxin (CTX) is one of the main virulence factors of Vibrio cholerae. Once secreted, CTX B-chain (CTXB) binds to ganglioside GM1 on the surface of the host's cells. After binding takes place, the entire CTX complex is carried from plasma membrane (PM) to endoplasmic reticulum (ER). In the ER, the A-chain (CTXA) is recognized by protein disulfide isomerase (PDI), unfolded, and delivered to the membrane where the membrane-associated ER-oxidase, Ero1, oxidizes PDI to release the CTXA into the protein-conducting channel, Sec61. CTXA is then retro-translocated to the cytosol and induces water and electrolyte secretion by increasing cAMP levels via adenylate cyclase (AC) to exert toxicity. Other than CTX, Vibrio cholerae generates several toxins that are perilous to eukaryotic cells. Zonula occludens toxin (ZOT) causes tight junction disruption through protein kinase C-dependent actin polymerization. RTX toxin (RtxA) causes actin depolymerization by covalently cross-linking actin monomers into dimers, trimers, and higher multimers. Vibrio cholerae cytolysin (VCC) is an important pore-forming toxin. The assembly of VCC anion channels in cells cause vacuolization and lysis.
